One subsystem of EMBL GEMs Bacillus alkalitelluris 10368, a genome-scale metabolic model of Bacillus alkalitelluris 10368: 3 reactions.
The model file names no subsystems; reactions are grouped by the subsystem or pathway that their identifiers have in BiGG, VMH, KEGG or MetaCyc, so a group may be only a fragment of its pathway.

- 3 H2O + 3 Nicotinamide adenine dinucleotide phosphate + Methanethiol <=> 4 H+ + Methanesulfonate + 3 Nicotinamide adenine dinucleotide phosphate - reduced in the cytosol. Metanesulfonate reductase  NADPH2 (EC 1.8.2.2), no gene assigned.
- H2O + 3'-Phosphoadenylyl sulfate => 2 H+ + Adenosine 3',5'-bisphosphate + Sulfate in the cytosol. PAPSSH (EC 3.6.2.2), no gene assigned.
- 2 Reduced glutathione + Thiosulfate <=> Oxidized glutathione + Hydrogen sulfide + Sulfite in the cytosol. Thiosulfate Reductase (EC 2.8.1.3), no gene assigned.

Subsystem: Sulfur metabolism